RNA processing > organelle machinery > plastidial mRNA stabilisation > ribonucleoprotein (CP29)
Carpinus fangiana, MapMan bin assignment (PLAZA 5.0)

Identifier: 16.11.2.1
Parent bin: RNA processing > organelle machinery > plastidial mRNA stabilisation

Genes assigned to this bin (1):
- Cfa017570
